One subsystem of EMBL GEMs Thermodesulfobacterium hydrogeniphilum DSM 14290, a genome-scale metabolic model of Thermodesulfobacterium hydrogeniphilum DSM 14290: 17 reactions and 18 genes.
The model file names no subsystems; reactions are grouped by the subsystem or pathway that their identifiers have in BiGG, VMH, KEGG or MetaCyc, so a group may be only a fragment of its pathway.

1. Alcohol dehydrogenase (ethanol, NADP), EC 1.1.1.1, 1.1.1.184, 1.1.1.2
   Ethanol + NADP+ <=> Acetaldehyde + H+ + NADPH  (cytosol)
   Genes: WP_038056545.1

2. Enolase, EC 4.2.1.11
   D-Glycerate 2-phosphate <=> H2O + Phosphoenolpyruvate  (cytosol)
   Genes: WP_038056832.1

3. Pyruvate kinase, EC 2.7.1.40
   ADP + H+ + Phosphoenolpyruvate => ATP + Pyruvate  (cytosol)
   Genes: WP_038055553.1

4. Pyruvate-ferredoxin oxidoreductase, EC 1.2.7.1, 1.2.7.11
   CoA + Pyruvate + 2 Oxidized ferredoxin => Acetyl-CoA + CO2 + H+ + 2 Reduced ferredoxin  (cytosol)

5. Phosphoenolpyruvate synthase, EC 2.7.9.2
   ATP + H2O + Pyruvate => AMP + 2 H+ + Phosphoenolpyruvate + Phosphate  (cytosol)
   Genes: WP_038056883.1

6. Fructose-bisphosphatase, EC 3.1.3.11
   D-Fructose 1,6-bisphosphate + H2O => D-Fructose 6-phosphate + Phosphate  (cytosol)
   Genes: WP_038056114.1

7. Glucose 6 phosphate isomerase, EC 5.3.1.9
   Beta D glucose 6 phosphate <=> D-Fructose 6-phosphate  (cytosol)
   Genes: WP_038057773.1

8. Glucose-6-phosphate isomerase, EC 5.3.1.9
   D-Glucose 6-phosphate <=> D-Fructose 6-phosphate  (cytosol)
   Genes: WP_038057773.1

9. Hexokinase (D-glucose:ATP), EC 2.7.1.2
   ATP + D-Glucose => ADP + D-Glucose 6-phosphate + H+  (cytosol)
   Genes: WP_038056640.1

10. Phosphoglycerate mutase, EC 5.4.2.12
   D-Glycerate 2-phosphate <=> 3-Phospho-D-glycerate  (cytosol)
   Genes: WP_038055351.1 or WP_038056503.1 or WP_051920468.1

11. Phosphoglycerate kinase, EC 2.7.2.3
   3-Phospho-D-glycerate + ATP <=> 3-Phospho-D-glyceroyl phosphate + ADP  (cytosol)
   Genes: WP_038056900.1

12. Glyceraldehyde-3-phosphate dehydrogenase, EC 1.2.1.59
   Glyceraldehyde 3-phosphate + NAD+ + Phosphate <=> 3-Phospho-D-glyceroyl phosphate + H+ + NADH  (cytosol)
   Genes: WP_038057249.1 or WP_038057252.1

13. Glyceraldehyde-3-phosphate dehydrogenase (NAD(P)+) (phosphorylating), EC 1.2.1.59
   3-Phospho-D-glyceroyl phosphate + H+ + NADPH => Glyceraldehyde 3-phosphate + NADP+ + Phosphate  (cytosol)
   Genes: WP_038057249.1

14. Triose-phosphate isomerase, EC 5.3.1.1
   Dihydroxyacetone phosphate <=> Glyceraldehyde 3-phosphate  (cytosol)
   Genes: WP_038056900.1 or WP_038056904.1

15. Glycogen phosphorylase
   Glycogen + Phosphate => D-Glucose 1-phosphate  (cytosol)
   Genes: WP_038057642.1 or WP_038057647.1

16. Glucose-1-phosphate adenylyltransferase, EC 2.7.7.27
   ATP + D-Glucose 1-phosphate + H+ => ADPglucose + Diphosphate  (cytosol)
   Genes: WP_038057121.1

17. Glycogen synthase (ADPGlc), EC 2.4.1.21
   ADPglucose => ADP + Glycogen + H+  (cytosol)
   Genes: WP_038057643.1

Subsystem: Glycolysis / Gluconeogenesis